Organism: Durio zibethinus
Source: MapMan bin assignment (PLAZA 5.0)

Genes assigned to this bin (1):
- Duzib177G0512

MapMan bin: DNA damage response > mismatch repair (MMR) > MLH1-PMS1 heterodimer > component MLH1
Identifier: 14.7.2.1
Parent bin: DNA damage response > mismatch repair (MMR) > MLH1-PMS1 heterodimer
